Organism: Aspergillus leporis. Proteins placed by automatic annotation (unreviewed entries).

Member: acyl-CoA oxidase (EC 1.3.3.6). Genes: BDV29DRAFT_94978 (A0A5N5X969)
  a 2,3-saturated acyl-CoA + O2 = a (2E)-enoyl-CoA + H2O2 [RHEA:38959]

Pathway: peroxisomal fatty acid beta-oxidation (lipid metabolism) in Aspergillus leporis.
